3-deoxy-D-manno-octulosonate biosynthesis in Alkanindiges hydrocarboniclasticus

Class: Carbohydrate biosynthesis. Proteins placed by automatic annotation (unreviewed entries).

Sub-pathway: 3-deoxy-D-manno-octulosonate from D-ribulose 5-phosphate
Step 2 of 3: 3-deoxy-8-phosphooctulonate synthase (EC 2.5.1.55). Genes: kdsA (BKE30_11625, A0A1S8CT60)
  D-arabinose 5-phosphate + phosphoenolpyruvate + H2O = 3-deoxy-alpha-D-manno-2-octulosonate-8-phosphate + phosphate [RHEA:14053]
